RNA processing > pre-mRNA splicing > U2-type-intron-specific major spliceosome > U1 small nuclear ribonucleoprotein particle (snRNP) > accessory protein activities > pre-mRNA-processing protein (PRP39)
Sorghum bicolor, MapMan bin assignment (PLAZA 5.0)

Identifier: 16.2.1.1.5.3
Parent bin: RNA processing > pre-mRNA splicing > U2-type-intron-specific major spliceosome > U1 small nuclear ribonucleoprotein particle (snRNP) > accessory protein activities

Genes assigned to this bin (2):
- LOC8073505 (putative uncharacterized protein DDB_G0271606)
- LOC8081848 (pre-mRNA-processing factor 39)
